L-cysteine biosynthesis in Thermomonospora echinospora

Class: Amino-acid biosynthesis. Proteins placed by automatic annotation (unreviewed entries).

Sub-pathway: L-cysteine from L-homocysteine and L-serine
Step 1 of 2: cystathionine beta-synthase (EC 4.2.1.22). Genes: SAMN04489712_105345 (A0A1H6ACD2)
  L-homocysteine + L-serine = L,L-cystathionine + H2O [RHEA:10112]
